# Phytohormone action > jasmonic acid > conjugation and degradation > jasmonoyl-amino acid synthetase (JAR1)

Organism: Trifolium pratense
Source: MapMan bin assignment (PLAZA 5.0)

Genes assigned to this bin (2):
- TPR.G4723
- TPR.G7667

Identifier: 11.7.3.2
Parent bin: Phytohormone action > jasmonic acid > conjugation and degradation
